Lysine degradation - Paraburkholderia terricola
KEGG pathway pts00310
Organism: Paraburkholderia terricola (Prokaryotes > Bacteria > Betaproteobacteria > Paraburkholderia)
Genes are placed on KEGG's reference pathway by orthology. The organism may not use every step.
Only part of this genome's gene assignments is listed here.
Class: Metabolism > Amino acid metabolism

Reactions
5-Oxopentanoate <=> Glutarate. 5-Oxopentanoate + NAD+ + H2O <=> Glutarate + NADH + H+ (R02401, EC 1.2.1.20). Catalysed by succinate-semialdehyde dehydrogenase / glutarate-semialdehyde dehydrogenase: gabD (CUJ90_06970), CUJ90_09350, gabD (CUJ90_26505).
Glutaryl-CoA => Crotonoyl-CoA. Glutaryl-CoA + Electron-transferring flavoprotein <=> Crotonoyl-CoA + Reduced electron-transferring flavoprotein + CO2 (R02488, EC 1.3.8.6). Catalysed by glutaryl-CoA dehydrogenase: CUJ90_02740, CUJ90_05785.
Crotonoyl-CoA => (S)-3-Hydroxybutanoyl-CoA. (S)-3-Hydroxybutanoyl-CoA <=> Crotonoyl-CoA + H2O (R03026, EC 4.2.1.17). Catalysed by enoyl-CoA hydratase: CUJ90_15990.
Acetoacetyl-CoA => Acetyl-CoA. 2 Acetyl-CoA <=> CoA + Acetoacetyl-CoA (R00238, EC 2.3.1.9). Catalysed by acetyl-CoA C-acetyltransferase: CUJ90_01165, CUJ90_07835, CUJ90_07860, CUJ90_08445, CUJ90_10950, CUJ90_25490.
L-Lysine <=> D-Lysine (R00460, EC 5.1.1.10). Catalysed by amino-acid racemase: CUJ90_06115.
D-Lysine <=> 6-Amino-2-oxohexanoate (R13034). Catalysed by D-lysine oxidase: CUJ90_24120.
Delta1-Piperideine-2-carboxylate => L-Pipecolate. L-Pipecolate + NADP+ <=> Delta1-Piperideine-2-carboxylate + NADPH + H+ (R02203, EC 1.5.1.1). Catalysed by 1-piperideine-2-carboxylate/1-pyrroline-2-carboxylate reductase [NAD(P)H]: CUJ90_18630.
[Dihydrolipoyllysine-residue succinyltransferase] S-glutaryldihydrolipoyllysine => Glutaryl-CoA. Glutaryl-CoA + Enzyme N6-(dihydrolipoyl)lysine <=> CoA + [Dihydrolipoyllysine-residue succinyltransferase] S-glutaryldihydrolipoyllysine (R02571, EC 2.3.1.61). Catalysed by 2-oxoglutarate dehydrogenase E2 component (dihydrolipoamide succinyltransferase): CUJ90_11035.
Enzyme N6-(dihydrolipoyl)lysine => Enzyme N6-(lipoyl)lysine. Enzyme N6-(dihydrolipoyl)lysine + NAD+ <=> Enzyme N6-(lipoyl)lysine + NADH + H+ (R07618, EC 1.8.1.4). Catalysed by dihydrolipoyl dehydrogenase: lpdA (CUJ90_06155), lpdA (CUJ90_11030).
D-Lysine <=> 6-Amino-2-oxohexanoate. D-Lysine + 2-Oxo acid <=> 6-Amino-2-oxohexanoate + D-Amino acid (R02851, EC 2.6.1.21). Catalysed by D-alanine transaminase: CUJ90_01350.
Delta1-Piperideine-2-carboxylate => L-Pipecolate. L-Pipecolate + NAD+ <=> Delta1-Piperideine-2-carboxylate + NADH + H+ (R02201, EC 1.5.1.1). Catalysed by 1-piperideine-2-carboxylate/1-pyrroline-2-carboxylate reductase [NAD(P)H]: CUJ90_18630.
4-Trimethylammoniobutanal => 4-Trimethylammoniobutanoate. 4-Trimethylammoniobutanal + NAD+ + H2O <=> 4-Trimethylammoniobutanoate + NADH + H+ (R03283, EC 1.2.1.3). Catalysed by aldehyde dehydrogenase (NAD+): CUJ90_04075, CUJ90_09805, CUJ90_26200, CUJ90_26600, CUJ90_30730.
